Spermidine biosynthesis in Desulfitobacterium hafniense Y51

Class: Amine and polyamine biosynthesis. Proteins placed by automatic annotation (unreviewed entries).

Sub-pathway: spermidine from putrescine
Step 1 of 1: spermidine synthase (EC 2.5.1.16). Genes: speE (DSY4248, Q24PK5), speE (DSY0237, Q251L6)
  S-adenosyl 3-(methylsulfanyl)propylamine + putrescine = S-methyl-5'-thioadenosine + spermidine + H(+) [RHEA:12721]
